Organism: Pan paniscus
Source: Rat Genome Database Pathway Ontology annotations
Evidence codes: ISO sequence orthology

Genes annotated directly: ISO from SMPDB (6):
PHYH, ALDH3A2, ABCD1, HACL1, SLC27A2, ABCD2

Pathway: Refsum disease pathway
An autosomal recessive disorder due to alterations in peroxisomal metabolic pathways manifesting in hearing loss and impaired vision.
Identifier: PW:0001705
Synonyms: Heredopathia atactica polyneuritiformis pathway; HMSN type IV pathway; HSMN IV pathway; Refsum's disease pathway
Parent terms: is a inborn error of brain metabolic pathway
